# Glutathione metabolism - Acinetobacter defluvii
KEGG pathway adv00480
Organism: Acinetobacter defluvii (Prokaryotes > Bacteria > other Gammaproteobacteria > Acinetobacter)
Genes are placed on KEGG's reference pathway by orthology. The organism may not use every step.
Class: Metabolism > Metabolism of other amino acids

Glutathione biosynthesis, glutamate => glutathione (module M00118, complete in this genome):
1) L-Glutamate => gamma-L-Glutamyl-L-cysteine. ATP + L-Glutamate + L-Cysteine <=> ADP + Orthophosphate + gamma-L-Glutamyl-L-cysteine (R00894, EC 6.3.2.2). Catalysed by glutamate---cysteine ligase: DJ533_17815.
2) gamma-L-Glutamyl-L-cysteine => Glutathione. ATP + gamma-L-Glutamyl-L-cysteine + Glycine <=> ADP + Orthophosphate + Glutathione (R00497, EC 6.3.2.3). Catalysed by glutathione synthase: gshB (DJ533_03000).

Further reactions:
- NADPH + Glutathione disulfide => NADP+ + Glutathione. 2 Glutathione + NADP+ <=> Glutathione disulfide + NADPH + H+ (R00115, EC 1.8.1.7). Catalysed by glutathione reductase (NADPH): DJ533_01905.
- Glutathione => Glutathione disulfide. Hydrogen peroxide + 2 Glutathione <=> Glutathione disulfide + 2 H2O (R00274, EC 1.11.1.9). Catalysed by glutathione peroxidase: DJ533_03595, DJ533_12260.
- Cys-Gly => Glycine + L-Cysteine. Cys-Gly + H2O <=> L-Cysteine + Glycine (R00899, EC 3.4.11.1, 3.4.11.2). Catalysed by leucyl aminopeptidase: DJ533_04140; aminopeptidase N: pepN (DJ533_09900).
- RX + Glutathione => R-S-Glutathione. RX + Glutathione <=> Halide + R-S-Glutathione (R03522, EC 2.5.1.18). Catalysed by glutathione S-transferase: DJ533_03170, DJ533_08150, DJ533_09345, DJ533_09720, DJ533_12950, DJ533_14455.
- R-S-Cysteinylglycine => S-Substituted L-cysteine + Glycine. R-S-Cysteinylglycine + H2O <=> S-Substituted L-cysteine + Glycine (R04951, EC 3.4.11.1, 3.4.11.2). Catalysed by leucyl aminopeptidase: DJ533_04140; aminopeptidase N: pepN.
- NADP+ => NADPH. Isocitrate + NADP+ <=> 2-Oxoglutarate + CO2 + NADPH + H+ (R00267, EC 1.1.1.42). Catalysed by isocitrate dehydrogenase: DJ533_05555, DJ533_12350.

Modules complete in this genome:
- Glutathione biosynthesis, glutamate => glutathione (M00118)
